Organism: Homo sapiens
Evidence: text mining, prediction, high-throughput screens or automatic expansion of pathway diagrams; not curated as such by hand

Text-mined or predicted regulation:
Transcription factors without a cited paper, each regulates transcription of [this gene product]: CEBPA, CTCF, E2F1, EGR1, FOS, HNF4A, MITF, TFAP2C [PAZAR, DoRothEA confidence D]

Intercellular roles and location: ecm

Target: C3P1
Identifier: Q6ZMU1
Protein name: Putative protein C3P1